EMBL GEMs Nocardia arthritidis NBRC 100137: Glutamate metabolism
Organism: Nocardia arthritidis NBRC 100137
4 reactions and 8 genes.
The model file names no subsystems; reactions are grouped by the subsystem or pathway that their identifiers have in BiGG, VMH, KEGG or MetaCyc, so a group may be only a fragment of its pathway.

- ATP + L-Glutamate + Ammonium => ADP + L-Glutamine + H+ + Phosphate in the cytosol. Glutamine synthetase (EC 6.3.1.2), encoded by WP_063049041.1 and WP_063049056.1 and WP_063053368.1 and WP_084466449.1.
- 2-Oxoglutarate + L-Glutamine + H+ + Nicotinamide adenine dinucleotide phosphate - reduced => 2 L-Glutamate + Nicotinamide adenine dinucleotide phosphate in the cytosol. Glutamate synthase (NADPH) (EC 1.4.1.13), encoded by WP_063048446.1 and WP_063048447.1.
- L-Glutamate + H+ => 4-Aminobutanoate + CO2 in the cytosol. Glutamate Decarboxylase (EC 4.1.1.15), encoded by WP_063049277.1.
- L-Glutamate + H2O + Nicotinamide adenine dinucleotide => 2-Oxoglutarate + H+ + Nicotinamide adenine dinucleotide - reduced + Ammonium in the cytosol. Glutamate dehydrogenase  NAD (EC 1.4.1.4), encoded by WP_084467181.1.

Genes: WP_063049041.1, WP_063049056.1, WP_063053368.1, WP_084466449.1, WP_063049277.1, WP_084467181.1, WP_063048446.1, WP_063048447.1